One subsystem of EMBL GEMs Xanthomonas campestris pv campestris str ATCC 33913, a genome-scale metabolic model of Xanthomonas campestris pv campestris str ATCC 33913: 11 reactions and 8 genes.
The model file names no subsystems; reactions are grouped by the subsystem or pathway that their identifiers have in BiGG, VMH, KEGG or MetaCyc, so a group may be only a fragment of its pathway.

reaction | equation | compartment | EC | gene rule | PMID
Murein D,D-carboxypeptidase (murein5p3p) (periplasm) | H2O + Two linked disacharide pentapeptide and tripeptide murein units (uncrosslinked, middle of chain) → D-Alanine + Two linked disacharide tetrapeptide and tripeptide murein units (uncrosslinked, middle of chain) | periplasm | 3.4.16.4 | NP_638802.1 | -
Murein polymerizing transglycosylase | 2 Undecaprenyl-diphospho-N-acetylmuramoyl-(N-acetylglucosamine)-L-ala-D-glu-meso-2,6-diaminopimeloyl-D-ala-D-ala [cytosol] → 2 H+ [cytosol] + 2 Undecaprenyl diphosphate [cytosol] + Two linked disacharide pentapeptide murein units (uncrosslinked, middle of chain) [periplasm] | several | - | NP_636419.1 or NP_638280.1 or NP_638579.1 or (NP_636419.1 and NP_636528.1) or (NP_636528.1 and NP_638280.1) or (NP_636528.1 and NP_638579.1) | -
Murein crosslinking transpeptidase 1A:(A2pm->D-ala) (periplasm) | Two linked disacharide pentapeptide murein units (uncrosslinked, middle of chain) → D-Alanine + Two disacharide linked murein units, pentapeptide crosslinked tetrapeptide (A2pm->D-ala) (middle of chain) | periplasm | - | NP_636111.1 or NP_638280.1 or NP_638579.1 or NP_638813.1 | -
Murein D,D-carboxypeptidase (murein5px4p) (periplasm) | H2O + Two disacharide linked murein units, pentapeptide crosslinked tetrapeptide (A2pm->D-ala) (middle of chain) → D-Alanine + Two disacharide linked murein units, tetrapeptide corsslinked tetrapeptide (A2pm->D-ala) (middle of chain) | periplasm | 3.4.16.4 | NP_638802.1 | -
Murein crosslinking transpeptidase 1B:(A2pm->A2pm) (periplasm) | Two linked disacharide pentapeptide murein units (uncrosslinked, middle of chain) → D-Alanyl-D-alanine + Two disacharide linked murein units, pentapeptide corsslinked tripeptide (A2pm->A2pm) (middle of chain) | periplasm | - | NP_638280.1 or NP_638579.1 | -
Murein L,D-carboxypeptidase (murein5px3p) (periplasm) | H2O + Two disacharide linked murein units, pentapeptide corsslinked tripeptide (A2pm->A2pm) (middle of chain) → D-Alanyl-D-alanine + Two disacharide linked murein units, tripeptide crosslinked tripeptide (A2pm->A2pm) (middle of chain) | periplasm | 3.4.17.13 | - | -
Murein D,D-carboxypeptidase (murein5p5p) (periplasm) | H2O + Two linked disacharide pentapeptide murein units (uncrosslinked, middle of chain) → D-Alanine + Two linked disacharide pentapeptide and tetrapeptide murein units (uncrosslinked, middle of chain) | periplasm | 3.4.16.4 | NP_638802.1 | -
Murein D,D-carboxypeptidase (murein5p4p) (periplasm) | H2O + Two linked disacharide pentapeptide and tetrapeptide murein units (uncrosslinked, middle of chain) → D-Alanine + Two linked disacharide tetrapeptide murein units (uncrosslinked, middle of chain) | periplasm | 3.4.16.4 | NP_638802.1 | -
Murein polymerizing transglycosylase 2 (three linked units) | Undecaprenyl-diphospho-N-acetylmuramoyl-(N-acetylglucosamine)-L-ala-D-glu-meso-2,6-diaminopimeloyl-D-ala-D-ala [cytosol] + Two linked disacharide pentapeptide murein units (uncrosslinked, middle of chain) [periplasm] → H+ [cytosol] + Undecaprenyl diphosphate [cytosol] + Three linked disacharide pentapeptide murein units (uncrosslinked, middle of chain) [periplasm] | several | - | NP_636419.1 or NP_638212.1 or NP_638280.1 or NP_638579.1 or (NP_636419.1 and NP_636528.1) or (NP_636528.1 and NP_638280.1) or (NP_636528.1 and NP_638579.1) | -
Murein crosslinking transpeptidase 1A:(A2pm->D-ala) (periplasm) | Three linked disacharide pentapeptide murein units (uncrosslinked, middle of chain) → 2 D-Alanine + Three disacharide linked murein units (pentapeptide crosslinked tetrapeptide (A2pm->D-ala) tetrapeptide corsslinked tetrapeptide (A2pm->D-ala)) (middle of chain) | periplasm | - | NP_636111.1 or NP_638280.1 or NP_638579.1 or NP_638813.1 | -
Murein D,D-carboxypeptidase (murein5px4px4p) (periplasm) | H2O + Three disacharide linked murein units (pentapeptide crosslinked tetrapeptide (A2pm->D-ala) tetrapeptide corsslinked tetrapeptide (A2pm->D-ala)) (middle of chain) → D-Alanine + Three disacharide linked murein units (tetrapeptide crosslinked tetrapeptide (A2pm->D-ala) & tetrapeptide corsslinked tetrapeptide (A2pm->D-ala)) (middle of chain) | periplasm | 3.4.16.4 | NP_638802.1 | -

Subsystem: Murein Biosynthesis